EMBL GEMs Nocardioides insulae DSM 17944: Transport
Organism: Nocardioides insulae DSM 17944
71 reactions and 67 genes.
The model file names no subsystems; reactions are grouped by the subsystem or pathway that their identifiers have in BiGG, VMH, KEGG or MetaCyc, so a group may be only a fragment of its pathway.

reaction | equation | compartment | EC | gene rule | PMID
2 Phosphoglycolate transport inout via proton symport | H+ [extracellular space] + 2-Phosphoglycolate [extracellular space] <=> 2-Phosphoglycolate [cytosol] + H+ [cytosol] | several | - | - | -
L arabinitol transport via passive diffusion | L Arabinitol [extracellular space] <=> L Arabinitol [cytosol] | several | - | - | -
N-Acetyl-D-glucosamine transport via PEP:Pyr PTS | Phosphoenolpyruvate [cytosol] + N-Acetyl-D-glucosamine [extracellular space] => N-Acetyl-D-glucosamine 6-phosphate [cytosol] + Pyruvate [cytosol] | several | - | - | -
ACYSBMNt | Acetyl-cystine-bimane [cytosol] <=> Acetyl-cystine-bimane [extracellular space] | several | - | - | -
L asparagine reversible transport via proton symport | L-Asparagine [extracellular space] + H+ [extracellular space] <=> L-Asparagine [cytosol] + H+ [cytosol] | several | - | - | -
Beta Alanine transport in via proton symport | Beta-Alanine [extracellular space] + H+ [extracellular space] => Beta-Alanine [cytosol] + H+ [cytosol] | several | - | WP_051217876.1 | -
BMNt | Bimane [cytosol] <=> Bimane [extracellular space] | several | - | - | -
Choline sulfate transport in via ABC system | ATP [cytosol] + H2O [cytosol] + Choline sulfate [extracellular space] => ADP [cytosol] + H+ [cytosol] + Phosphate [cytosol] + Choline sulfate [cytosol] | several | - | - | -
Chloride transport via proton antiport (2:1) (periplasm) | H+ [cytosol] + 2 Chloride [extracellular space] <=> 2 Chloride [cytosol] + H+ [extracellular space] | several | - | - | -
Cobalt (Co+2) transport via diffusion (extracellular to cytoplasm) | Co2+ [cytosol] <=> Co2+ [extracellular space] | several | - | WP_028660910.1 | -
Cytidine transport in via proton symport | Cytidine [extracellular space] + H+ [extracellular space] => Cytidine [cytosol] + H+ [cytosol] | several | - | - | -
D-alanine transport via proton symport | D-Alanine [extracellular space] + H+ [extracellular space] <=> D-Alanine [cytosol] + H+ [cytosol] | several | - | WP_028661063.1 | -
D-serine transport via proton symport | H+ [extracellular space] + D-Serine [extracellular space] <=> H+ [cytosol] + D-Serine [cytosol] | several | - | - | -
Iron (II) transport via ABC system | ATP [cytosol] + H2O [cytosol] + Fe2+ [extracellular space] => ADP [cytosol] + Fe2+ [cytosol] + H+ [cytosol] + Phosphate [cytosol] | several | - | WP_084653005.1 or (WP_051218083.1 and WP_051218282.1) | -
Iron (III) transport via ABC system | ATP [cytosol] + H2O [cytosol] + Fe3+ [extracellular space] => ADP [cytosol] + Fe3+ [cytosol] + H+ [cytosol] + Phosphate [cytosol] | several | 3.6.3.30 | WP_051218083.1 and WP_051218282.1 | -
Ferric iron uptake, plasma membrane | Fe3+ [extracellular space] => Fe3+ [cytosol] | several | - | WP_028659740.1 and WP_028659741.1 and WP_084653306.1 | -
D-galactonate transport via proton symport, reversible | D-Galactonate [extracellular space] + H+ [extracellular space] <=> D-Galactonate [cytosol] + H+ [cytosol] | several | - | WP_028661357.1 | -
D galactose transport in via proton symport | D-Galactose [extracellular space] + H+ [extracellular space] => D-Galactose [cytosol] + H+ [cytosol] | several | - | WP_084653568.1 | -
D-galacturonate transport via proton symport, reversible | D-Galacturonate [extracellular space] + H+ [extracellular space] <=> D-Galacturonate [cytosol] + H+ [cytosol] | several | - | WP_084653638.1 | -
D-glucose transport via ABC system | ATP [cytosol] + H2O [cytosol] + D-Glucose [extracellular space] => ADP [cytosol] + D-Glucose [cytosol] + H+ [cytosol] + Phosphate [cytosol] | several | 3.6.3.17 | WP_028660006.1 and WP_051218158.1 and WP_084653432.1 | -
D gluconate transport via proton symport | H+ [extracellular space] + D Gluconate [extracellular space] => H+ [cytosol] + D Gluconate [cytosol] | several | - | WP_028660917.1 | -
D-gluconate transport via proton symport, reversible | D-Gluconate [extracellular space] + H+ [extracellular space] <=> D-Gluconate [cytosol] + H+ [cytosol] | several | - | WP_028660186.1 or WP_028660917.1 | -
D-glucuronate transport via proton symport, reversible | D-Glucuronate [extracellular space] + H+ [extracellular space] <=> D-Glucuronate [cytosol] + H+ [cytosol] | several | - | WP_084653638.1 | -
L-glutamine transport via ABC system | ATP [cytosol] + H2O [cytosol] + L-Glutamine [extracellular space] => ADP [cytosol] + L-Glutamine [cytosol] + H+ [cytosol] + Phosphate [cytosol] | several | 3.6.3.21 | (WP_028659378.1 and WP_028659379.1 and WP_051217912.1) or (WP_028660777.1 and WP_028660779.1 and WP_036554378.1) | -
L-glutamate transport via ABC system | ATP [cytosol] + H2O [cytosol] + L-Glutamate [extracellular space] => ADP [cytosol] + L-Glutamate [cytosol] + H+ [cytosol] + Phosphate [cytosol] | several | 3.6.3.21 | WP_028660778.1 and WP_051217912.1 | -
L glutamate transport via proton symport  reversible | L-Glutamate [extracellular space] + H+ [extracellular space] <=> L-Glutamate [cytosol] + H+ [cytosol] | several | - | WP_084653098.1 | -
Na+/glutamate symport | L-Glutamate [extracellular space] + Sodium [extracellular space] => L-Glutamate [cytosol] + Sodium [cytosol] | several | - | WP_084653098.1 | -
Glycine betaine transport via ABC system | ATP [cytosol] + H2O [cytosol] + Glycine betaine [extracellular space] => ADP [cytosol] + Glycine betaine [cytosol] + H+ [cytosol] + Phosphate [cytosol] | several | - | WP_051217797.1 and WP_084652997.1 and WP_084653081.1 | -
Glycine betaine transport via proton symport, reversible | Glycine betaine [extracellular space] + H+ [extracellular space] <=> Glycine betaine [cytosol] + H+ [cytosol] | several | - | WP_084653540.1 | -
Hexadecanoate transport via proton symport | H+ [periplasm] + Hexadecanoate (n-C16:0) [periplasm] => H+ [cytosol] + Hexadecanoate (n-C16:0) [cytosol] | several | - | WP_051218034.1 | -
Hexanesulfonate transport via ABC system | ATP [cytosol] + H2O [cytosol] + Hexanesulfonate [extracellular space] => ADP [cytosol] + H+ [cytosol] + Phosphate [cytosol] + Hexanesulfonate [cytosol] | several | - | - | -
Indoleacetaldehyde transport  extracellular | Indole 3 acetaldehyde [cytosol] <=> Indole 3 acetaldehyde [extracellular space] | several | - | - | -
Inositol transport in via proton symport | H+ [extracellular space] + Myo-Inositol [extracellular space] <=> H+ [cytosol] + Myo-Inositol [cytosol] | several | - | - | -
L LACt3 | L-Lactate [cytosol] + H+ [extracellular space] => H+ [cytosol] + L-Lactate [extracellular space] | several | - | WP_084653287.1 | -
L lysine transport out via proton antiport reversible | L-Lysine [cytosol] + H+ [extracellular space] => H+ [cytosol] + L-Lysine [extracellular space] | several | - | WP_028659143.1 | -
Maltose transport via ABC system | ATP [cytosol] + H2O [cytosol] + Maltose [extracellular space] => ADP [cytosol] + H+ [cytosol] + Maltose [cytosol] + Phosphate [cytosol] | several | 3.6.3.19 | WP_028660006.1 and WP_051218158.1 and WP_084653432.1 | -
MALTHPabc | ATP [cytosol] + H2O [cytosol] + Maltoheptaose [extracellular space] => ADP [cytosol] + H+ [cytosol] + Maltoheptaose [cytosol] + Phosphate [cytosol] | several | - | WP_028660006.1 and WP_051218158.1 and WP_084653432.1 | -
L-methionine transport via ABC system | ATP [cytosol] + H2O [cytosol] + L-Methionine [extracellular space] => ADP [cytosol] + H+ [cytosol] + L-Methionine [cytosol] + Phosphate [cytosol] | several | - | WP_028660872.1 and WP_028660873.1 and WP_036555878.1 | -
Magnesium transport in/out via permease (no H+) | Magnesium [extracellular space] => Magnesium [cytosol] | several | - | WP_028659701.1 or WP_028660910.1 | -
Manganese transport via ABC system | ATP [cytosol] + H2O [cytosol] + Mn2+ [extracellular space] => ADP [cytosol] + H+ [cytosol] + Mn2+ [cytosol] + Phosphate [cytosol] | several | 3.6.3.35 | WP_028661107.1 and WP_036555906.1 | -
Manganese transport in via proton symport | H+ [extracellular space] + Mn2+ [extracellular space] => H+ [cytosol] + Mn2+ [cytosol] | several | - | WP_051218467.1 | -
Methanesulfonate transport via ABC system | ATP [cytosol] + H2O [cytosol] + Methanesulfonate [extracellular space] => ADP [cytosol] + H+ [cytosol] + Methanesulfonate [cytosol] + Phosphate [cytosol] | several | - | - | -
Sodium proton antiporter (H:NA is 2) | Sodium [cytosol] + 2 H+ [extracellular space] => 2 H+ [cytosol] + Sodium [extracellular space] | several | - | WP_028659145.1 or WP_036554955.1 | -
O-antigen unit (O5) translocase | H+ [periplasm] + Undecaprenyl diphosphate galactose-rhamnose-mannose-abequose-acetyl [cytosol] => H+ [cytosol] + Undecaprenyl diphosphate galactose-rhamnose-mannose-abequose-acetyl [periplasm] | several | - | - | -
O-antigen unit (O5) translocase | Undecaprenyl diphosphate galactose-rhamnose-mannose-abequose-acetyl [periplasm] => Undecaprenyl diphosphate galactose-rhamnose-mannose-abequose-acetyl [extracellular space] | several | - | - | -
PACt2r | H+ [extracellular space] + Phenylacetic acid [extracellular space] <=> H+ [cytosol] + Phenylacetic acid [cytosol] | several | - | - | -
Phosphate transport via ABC system | ATP [cytosol] + H2O [cytosol] + Phosphate [extracellular space] => ADP [cytosol] + H+ [cytosol] + 2 Phosphate [cytosol] | several | 3.6.3.27 | WP_028660413.1 | -
L-proline transport via ABC system | ATP [cytosol] + H2O [cytosol] + L-Proline [extracellular space] => ADP [cytosol] + H+ [cytosol] + Phosphate [cytosol] + L-Proline [cytosol] | several | - | WP_051217797.1 and WP_084652997.1 and WP_084653081.1 | -
D-ribose transport via ABC system | ATP [cytosol] + H2O [cytosol] + D-Ribose [extracellular space] => ADP [cytosol] + H+ [cytosol] + Phosphate [cytosol] + D-Ribose [cytosol] | several | 3.6.3.17 | WP_028660006.1 and WP_051218158.1 and WP_084653432.1 | -
L-serine transport via ABC system (periplasm) | ATP [cytosol] + H2O [cytosol] + L-Serine [periplasm] => ADP [cytosol] + H+ [cytosol] + Phosphate [cytosol] + L-Serine [cytosol] | several | - | WP_028658764.1 and WP_028658765.1 and WP_028658766.1 and WP_084652955.1 and WP_084653064.1 | -
SKMt2 | H+ [extracellular space] + Shikimate [extracellular space] <=> H+ [cytosol] + Shikimate [cytosol] | several | - | WP_028659867.1 | -
Sulfate transport in via proton symport | H+ [extracellular space] + Sulfate [extracellular space] => H+ [cytosol] + Sulfate [cytosol] | several | - | WP_036555897.1 | -
Spermidine transport via ABC system | ATP [cytosol] + H2O [cytosol] + Spermidine [extracellular space] => ADP [cytosol] + H+ [cytosol] + Phosphate [cytosol] + Spermidine [cytosol] | several | 3.6.3.31 | - | -
Sulfur diffusion | Sulfur [extracellular space] <=> Sulfur [cytosol] | several | - | none (spontaneous) | -
Sulfate transport via ABC system | ATP [cytosol] + H2O [cytosol] + Sulfate [extracellular space] => ADP [cytosol] + H+ [cytosol] + Phosphate [cytosol] + Sulfate [cytosol] | several | 3.6.3.25 | WP_028660039.1 or (WP_028660366.1 and WP_028660368.1 and WP_028660369.1 and WP_084653611.1) | -
Taurine transport via ABC system | ATP [cytosol] + H2O [cytosol] + Taurine [extracellular space] => ADP [cytosol] + H+ [cytosol] + Phosphate [cytosol] + Taurine [cytosol] | several | 3.6.3.36 | - | -
Thymine transport inout via proton symport | H+ [extracellular space] + Thymine [extracellular space] <=> H+ [cytosol] + Thymine [cytosol] | several | - | - | -
L threonine reversible transport via proton symport | H+ [extracellular space] + L-Threonine [extracellular space] <=> H+ [cytosol] + L-Threonine [cytosol] | several | - | WP_084653218.1 | -
Trehalose  transport via ABC system | ATP [cytosol] + H2O [cytosol] + Trehalose [extracellular space] => ADP [cytosol] + H+ [cytosol] + Phosphate [cytosol] + Trehalose [cytosol] | several | - | WP_028660006.1 and WP_051218158.1 and WP_084653432.1 | -
Thiosulfate transport via ABC system | ATP [cytosol] + H2O [cytosol] + Thiosulfate [extracellular space] => ADP [cytosol] + H+ [cytosol] + Phosphate [cytosol] + Thiosulfate [cytosol] | several | 3.6.3.25 | WP_028660039.1 or (WP_028660366.1 and WP_028660368.1 and WP_028660369.1 and WP_084653611.1) | -
D-xylose transport via ABC system | ATP [cytosol] + H2O [cytosol] + D-Xylose [extracellular space] => ADP [cytosol] + H+ [cytosol] + Phosphate [cytosol] + D-Xylose [cytosol] | several | - | (WP_028659573.1 and WP_036555859.1 and WP_084653594.1) or (WP_028660006.1 and WP_051218158.1 and WP_084653432.1) | -
D-xylose transport in via proton symport | H+ [extracellular space] + D-Xylose [extracellular space] => H+ [cytosol] + D-Xylose [cytosol] | several | - | WP_028661075.1 | -
Calcium efflux  via ABC system | ATP [cytosol] + Calcium [cytosol] + H2O [cytosol] => ADP [cytosol] + H+ [cytosol] + Phosphate [cytosol] + Calcium [extracellular space] | several | 3.6.3, 3.6.3.8 | WP_051217847.1 | -
Calcium transport inout via proton antiporter | Calcium [cytosol] + H+ [extracellular space] <=> H+ [cytosol] + Calcium [extracellular space] | several | - | WP_028659038.1 | -
Citrate transport in via Ca complex | Calcium [extracellular space] + Citrate [extracellular space] + H+ [extracellular space] => Calcium [cytosol] + Citrate [cytosol] + H+ [cytosol] | several | - | WP_028659655.1 | -
Copper transport via ABC system | ATP [cytosol] + H2O [cytosol] + Cu2+ [extracellular space] => ADP [cytosol] + Cu2+ [cytosol] + H+ [cytosol] + Phosphate [cytosol] | several | 3.6.3.4 | WP_028660408.1 | -
Copper export via ATPase | ATP [cytosol] + Cu2+ [cytosol] + H2O [cytosol] => ADP [cytosol] + H+ [cytosol] + Phosphate [cytosol] + Cu2+ [extracellular space] | several | 3.6.3.4 | WP_028660408.1 or WP_084653703.1 | -
Nitrite transport in via proton symport, reversible | H+ [extracellular space] + Nitrite [extracellular space] <=> H+ [cytosol] + Nitrite [cytosol] | several | - | WP_084653355.1 | -
Nitrate transport in via nitrite antiport | Nitrite [cytosol] + Nitrate [extracellular space] => Nitrate [cytosol] + Nitrite [extracellular space] | several | - | WP_028658597.1 or WP_084653355.1 | -
Zinc transport out via antiport | Zinc [cytosol] + H+ [extracellular space] + Potassium [extracellular space] => H+ [cytosol] + Potassium [cytosol] + Zinc [extracellular space] | several | - | WP_084653328.1 | -
Zinc transport via ABC system | ATP [cytosol] + H2O [cytosol] + Zinc [extracellular space] => ADP [cytosol] + H+ [cytosol] + Phosphate [cytosol] + Zinc [cytosol] | several | 3.6.3.5 | WP_028661107.1 and WP_036555906.1 | -